KBase model GCF_000477435.1: Pantothenate and CoA biosynthesis
Organism: Candidatus Symbiobacter mobilis CR
11 reactions and 8 genes.
The model file names no subsystems; reactions are grouped by the subsystem or pathway that their identifiers have in BiGG, VMH, KEGG or MetaCyc, so a group may be only a fragment of its pathway.

1. CoA:apo-[acyl-carrier-protein] pantetheinephosphotransferase (rxn06023_c0), EC 2.7.8.-, 2.7.8.7
   CoA + apo-ACP <-> Adenosine 3-5-bisphosphate + ACP  (cytosol)
   Genes: CENROD_RS11335

2. ATP:pantothenate 4'-phosphotransferase (rxn12510_c0), EC 2.7.1.33
   ATP + PAN <-> ADP + H+ + 4-phosphopantothenate  (cytosol)
   Genes: CENROD_RS05440

3. (R)-4'-Phosphopantothenate:L-cysteine ligase (rxn09177_c0), EC 6.3.2.5
   CTP + L-Cysteine + 4-phosphopantothenate -> PPi + CMP + 2 H+ + (R)-4'-Phosphopantothenoyl-L-cysteine  (cytosol)
   Genes: CENROD_RS01160

4. N-[(R)-4'-Phosphopantothenoyl]-L-cysteine carboxy-lyase (rxn02341_c0), EC 4.1.1.36
   H+ + (R)-4'-Phosphopantothenoyl-L-cysteine -> CO2 + Phosphopantetheine  (cytosol)
   Genes: CENROD_RS01160

5. ATP:pantetheine-4'-phosphate adenylyltransferase (rxn02175_c0), EC 2.7.7.3
   ATP + Phosphopantetheine <-> PPi + Dephospho-CoA  (cytosol)
   Genes: CENROD_RS01245

6. ATP:dephospho-CoA 3'-phosphotransferase (rxn00100_c0), EC 2.7.1.24
   ATP + Dephospho-CoA -> ADP + CoA + H+  (cytosol)
   Genes: CENROD_RS04760

7. (R)-4'-Phosphopantothenate:L-cysteine ligase (rxn12512_c0), EC 6.3.2.5, 6.3.2.51
   ATP + L-Cysteine + 4-phosphopantothenate -> PPi + AMP + 2 H+ + (R)-4'-Phosphopantothenoyl-L-cysteine  (cytosol)
   Genes: CENROD_RS01160

8. (R)-Pantoate:NADP+ 2-oxidoreductase (rxn01790_c0), EC 1.1.1.169
   NADP + Pantoate <-> NADPH + H+ + 2-Dehydropantoate  (cytosol)
   Genes: CENROD_RS00470

9. 5,10-Methylenetetrahydrofolate:3-methyl-2-oxobutanoate hydroxymethyltransferase (rxn00912_c0), EC 2.1.2.11
   H2O + 3-Methyl-2-oxobutanoate + 5-10-Methylenetetrahydrofolate <-> Tetrahydrofolate + 2-Dehydropantoate  (cytosol)
   Genes: CENROD_RS08635

10. 2,3-Dihydroxy-3-methylbutanoate:NADP+ oxidoreductase (isomerizing) (rxn02186_c0), EC 1.1.1.86
   NADPH + H+ + ALCTT <-> NADP + 2,3-Dihydroxy-isovalerate  (cytosol)
   Genes: CENROD_RS00470

11. 2,3-Dihydroxy-3-methylbutanoate hydro-lyase (rxn00898_c0), EC 4.2.1.9
   2,3-Dihydroxy-isovalerate -> H2O + 3-Methyl-2-oxobutanoate  (cytosol)
   Genes: CENROD_RS07355